Organism: Quercus lobata
Source: MapMan bin assignment (PLAZA 5.0)

Genes assigned to this bin (8):
- BSK1 (BR-signaling kinase 1)
- LOC115953928 (serine/threonine-protein kinase BSK6-like)
- LOC115955179 (serine/threonine-protein kinase BSK3-like)
- LOC115971188 (serine/threonine-protein kinase BSK7-like)
- LOC115971961 (serine/threonine-protein kinase BSK2-like)
- LOC115974609 (serine/threonine-protein kinase BSK1-like)
- LOC115985828 (serine/threonine-protein kinase BSK5-like)
- LOC115987015 (serine/threonine-protein kinase BSK2-like)

MapMan bin: Phytohormone action > brassinosteroid > perception and signal transduction > receptor complex > signalling protein kinase (BSK)
Identifier: 11.3.2.1.4
Parent bin: Phytohormone action > brassinosteroid > perception and signal transduction > receptor complex
